Pyridoxine 5'-phosphate biosynthesis in Azospirillum oryzae

Class: Cofactor biosynthesis. Proteins placed by automatic annotation (unreviewed entries).

Sub-pathway: pyridoxine 5'-phosphate from D-erythrose 4-phosphate
Step 4 of 5: 4-hydroxythreonine-4-phosphate dehydrogenase (EC 1.1.1.262). Genes: pdxA (HUE56_16000, A0A6N1AJV2)
  4-(phosphooxy)-L-threonine + NAD(+) = 3-amino-2-oxopropyl phosphate + CO2 + NADH [RHEA:32275]
Step 5 of 5: pyridoxine 5'-phosphate synthase (EC 2.6.99.2). Genes: pdxJ (HUE56_16020, A0A6N1AKA0)
  3-amino-2-oxopropyl phosphate + 1-deoxy-D-xylulose 5-phosphate = pyridoxine 5'-phosphate + phosphate + 2 H2O + H(+) [RHEA:15265]
